A KEGG organism pathway
Organism: Prunus dulcis (almond) (Eukaryotes > Plants > Eudicots > Rose family)
Derived from the reference map by orthology, which does not show that the pathway is active here.

Reaction sequence 1:
1) Pimeloyl-[acyl-carrier protein] => 8-Amino-7-oxononanoate. Pimeloyl-[acyl-carrier protein] + L-Alanine <=> 8-Amino-7-oxononanoate + Acyl-carrier protein + CO2 (R10124, EC 2.3.1.47). Catalysed by 8-amino-7-oxononanoate synthase: 117619516.
2) New starting compound: Pimeloyl-CoA => 8-Amino-7-oxononanoate. Pimeloyl-CoA + L-Alanine <=> 8-Amino-7-oxononanoate + CoA + CO2 (R03210, EC 2.3.1.47). Catalysed by 8-amino-7-oxononanoate synthase: 117619516.
3) 8-Amino-7-oxononanoate => 7,8-Diaminononanoate. S-Adenosyl-L-methionine + 8-Amino-7-oxononanoate <=> S-Adenosyl-4-methylthio-2-oxobutanoate + 7,8-Diaminononanoate (R03231, EC 2.6.1.62). Catalysed by bifunctional dethiobiotin synthetase / spermidine---8-amino-7-oxononanoate transaminase: 117616029, 117630474.
4) 7,8-Diaminononanoate => Dethiobiotin. ATP + 7,8-Diaminononanoate + CO2 <=> ADP + Orthophosphate + Dethiobiotin (R03182, EC 6.3.3.3). Catalysed by bifunctional dethiobiotin synthetase / spermidine---8-amino-7-oxononanoate transaminase: 117616029, 117630474.
5) Dethiobiotin => Biotin. Dethiobiotin + Sulfur donor + 2 S-Adenosyl-L-methionine + 2 e- + 2 H+ <=> Biotin + 2 L-Methionine + 2 5'-Deoxyadenosine (R01078, EC 2.8.1.6). Catalysed by biotin synthase: 117616162.

Reaction sequence 2 (genes listed for only part of it):
1) Malonyl-[acyl-carrier protein] => Malonyl-[acp] methyl ester. Reaction R09543. No gene is listed for this step.
2) Malonyl-[acp] methyl ester => 3-Ketoglutaryl-[acp] methyl ester. Malonyl-[acp] methyl ester + Malonyl-[acyl-carrier protein] <=> 3-Ketoglutaryl-[acp] methyl ester + CO2 + Acyl-carrier protein (R10115, EC 2.3.1.179). Catalysed by 3-oxoacyl-[acyl-carrier-protein] synthase II: 117622088, 117622766, 117624004, 117627872, 117634803.
3) 3-Ketoglutaryl-[acp] methyl ester => 3-Hydroxyglutaryl-[acp] methyl ester. 3-Ketoglutaryl-[acp] methyl ester + NADPH + H+ <=> 3-Hydroxyglutaryl-[acp] methyl ester + NADP+ (R10116, EC 1.1.1.100). Catalysed by 3-oxoacyl-[acyl-carrier protein] reductase: 117616569, 117621487, 117626960, 117638202.
4) 3-Hydroxyglutaryl-[acp] methyl ester => Enoylglutaryl-[acp] methyl ester. 3-Hydroxyglutaryl-[acp] methyl ester <=> Enoylglutaryl-[acp] methyl ester + H2O (R10117, EC 4.2.1.59). Catalysed by 3-hydroxyacyl-[acyl-carrier-protein] dehydratase: 117624106, 117629597.
5) Enoylglutaryl-[acp] methyl ester => Glutaryl-[acp] methyl ester. Enoylglutaryl-[acp] methyl ester + NADPH + H+ <=> Glutaryl-[acp] methyl ester + NADP+ (R10118, EC 1.3.1.10). Catalysed by enoyl-[acyl-carrier protein] reductase I: 117631036, 117634715.
6) Glutaryl-[acp] methyl ester => 3-Ketopimeloyl-[acp] methyl ester. Glutaryl-[acp] methyl ester + Malonyl-[acyl-carrier protein] <=> 3-Ketopimeloyl-[acp] methyl ester + CO2 + Acyl-carrier protein (R10119, EC 2.3.1.179). Catalysed by 3-oxoacyl-[acyl-carrier-protein] synthase II: 117622088, 117622766, 117624004, 117627872, 117634803.
7) 3-Ketopimeloyl-[acp] methyl ester => 3-Hydroxypimeloyl-[acp] methyl ester. 3-Ketopimeloyl-[acp] methyl ester + NADPH + H+ <=> 3-Hydroxypimeloyl-[acp] methyl ester + NADP+ (R10120, EC 1.1.1.100). Catalysed by 3-oxoacyl-[acyl-carrier protein] reductase: 117616569, 117621487, 117626960, 117638202.
8) 3-Hydroxypimeloyl-[acp] methyl ester => Enoylpimeloyl-[acp] methyl ester. 3-Hydroxypimeloyl-[acp] methyl ester <=> Enoylpimeloyl-[acp] methyl ester + H2O (R10121, EC 4.2.1.59). Catalysed by 3-hydroxyacyl-[acyl-carrier-protein] dehydratase: 117624106, 117629597.
9) Enoylpimeloyl-[acp] methyl ester => Pimeloyl-[acyl-carrier protein] methyl ester. Enoylpimeloyl-[acp] methyl ester + NADPH + H+ <=> Pimeloyl-[acyl-carrier protein] methyl ester + NADP+ (R10122, EC 1.3.1.10). Catalysed by enoyl-[acyl-carrier protein] reductase I: 117631036, 117634715.
10) Pimeloyl-[acyl-carrier protein] methyl ester => Pimeloyl-[acyl-carrier protein]. Reaction R09725. No gene is listed for this step.

Further reactions:
  8-Amino-7-(carboxyamino)nonanoate => Dethiobiotin. 8-Amino-7-(carboxyamino)nonanoate + ATP <=> Dethiobiotin + ADP + Orthophosphate (R12934, EC 6.3.3.3). Catalysed by bifunctional dethiobiotin synthetase / spermidine---8-amino-7-oxononanoate transaminase: 117616029, 117630474.
  8-Amino-7-oxononanoate => 7,8-Diaminononanoate. Spermidine + 8-Amino-7-oxononanoate <=> N-(3-Aminopropyl)-4-aminobutanal + 7,8-Diaminononanoate (R13517, EC 2.6.1.127). Catalysed by bifunctional dethiobiotin synthetase / spermidine---8-amino-7-oxononanoate transaminase: 117616029, 117630474.
  Biotin => Biotinyl-5'-AMP. ATP + Biotin <=> Diphosphate + Biotinyl-5'-AMP (R01074, EC 6.3.4.10, 6.3.4.11, 6.3.4.15, 6.3.4.9). Catalysed by biotin---protein ligase: 117626156.
  Biotinyl-5'-AMP => Holo-[carboxylase]. Biotinyl-5'-AMP + Apo-[carboxylase] <=> AMP + Holo-[carboxylase] (R05145, EC 6.3.4.10, 6.3.4.11, 6.3.4.15, 6.3.4.9). Catalysed by biotin---protein ligase: 117626156.

Compounds on the reference map, across all species:
L-Lysine; Urea; Biotin; 7,8-Diaminononanoate; Pimeloyl-CoA; 8-Amino-7-oxononanoate; Malonyl-[acyl-carrier protein]; Biotinyl-CoA; Dethiobiotin; Pimelate; Biocytin; Biotinyl-5'-AMP; Holo-[carboxylase]; Malonyl-[acp] methyl ester; Pimeloyl-[acyl-carrier protein]; Pimeloyl-[acyl-carrier protein] methyl ester; 3-Ketoglutaryl-[acp] methyl ester; 3-Hydroxyglutaryl-[acp] methyl ester; Enoylglutaryl-[acp] methyl ester; Glutaryl-[acp] methyl ester; 3-Ketopimeloyl-[acp] methyl ester; 3-Hydroxypimeloyl-[acp] methyl ester; Enoylpimeloyl-[acp] methyl ester; Bisnorbiotin; Tetranorbiotin; Biotin sulfoxide; Biotin sulfone; Long-chain acyl-[acyl-carrier protein]; 8-Amino-7-(carboxyamino)nonanoate

Name of this pathway: Biotin metabolism - Prunus dulcis (almond)
KEGG pathway pdul00780
Class: Metabolism > Metabolism of cofactors and vitamins

Biotin (vitamin H or vitamin B7) is the essential cofactor of biotin-dependent carboxylases, such as pyruvate carboxylase and acetyl-CoA carboxylase. Mammals cannot synthesize biotin, while in bacteria, fungi, and plants it is synthesized from pimelate thioester through different pathways. In E. coli and many organisms, pimelate thioester is derived from malonyl-ACP. The pathway starts with the methylation to malonyl-ACP methyl ester, followed by the fatty acid chain elongation cycle to form pimeloyl-ACP methyl ester, which is then demethylated to form pimeloyl-ACP. Pimeloyl-ACP is converted to biotin through the final four steps in the biotin bicyclic ring assembly, which are conserved among biotin-producing organisms. In B. subtilis, biotin is derived from pimeloyl-ACP formed by oxidative cleavage of long-chain acyl-ACPs. Some bacteria synthesize biotin from pimeloyl-CoA derived from pimelate. Biotin is covalently attached to biotin-dependent carboxylase by biotin protein ligase, also known as holocarboxylase synthase in mammals, to form an active holocarboxylase. After degradation of the biotinylated carboxylase into biocytin, it is further degraded by biotinidase to release free biotin, which is recycled in holocarboxylase synthesis. Biotin is catabolized by beta-oxidation of the valeric acid side chain or oxidation of sulfur in the heterocyclic ring.

Modules complete in this genome:
  Biotin biosynthesis, pimeloyl-ACP/CoA => biotin (M00123)

Related pathways:
  Fatty acid biosynthesis; Lysine degradation; Tropane, piperidine and pyridine alkaloid biosynthesis
